Carbohydrate metabolism > sucrose metabolism > degradation > invertase activities > acid beta-fructofuranosidase (CWIN)
Citrus clementina, MapMan bin assignment (PLAZA 5.0)

Identifier: 3.1.4.1.1
Parent bin: Carbohydrate metabolism > sucrose metabolism > degradation > invertase activities

Genes assigned to this bin (5):
- Ciclev10027399m.g
- LOC18036645 (beta-fructofuranosidase, insoluble isoenzyme CWINV1)
- LOC18037745 (beta-fructofuranosidase, insoluble isoenzyme CWINV1)
- LOC18039607 (beta-fructofuranosidase, insoluble isoenzyme 1)
- LOC18054861 (beta-fructofuranosidase, insoluble isoenzyme CWINV1)
